A KEGG organism pathway
Organism: Candidatus Thiodictyon syntrophicum (Prokaryotes > Bacteria > other Gammaproteobacteria > Thiodictyon)
Projected from a reference pathway through KEGG orthologs, so not all of it need apply to this organism.
Only part of this genome's gene assignments is listed here.

## Reaction sequence 1
1) D-Glucose 1-phosphate => dTDP-glucose. dTTP + D-Glucose 1-phosphate <=> Diphosphate + dTDP-glucose (R02328, EC 2.7.7.24). Catalysed by glucose-1-phosphate thymidylyltransferase: THSYN_05905.
2) dTDP-glucose => dTDP-4-oxo-6-deoxy-D-glucose. dTDP-glucose <=> dTDP-4-oxo-6-deoxy-D-glucose + H2O (R06513, EC 4.2.1.46). Catalysed by dTDP-glucose 4,6-dehydratase: THSYN_05910.
3) dTDP-4-oxo-6-deoxy-D-glucose <=> dTDP-4-dehydro-beta-L-rhamnose (R06514, EC 5.1.3.13). Catalysed by dTDP-4-dehydrorhamnose 3,5-epimerase: THSYN_05900, THSYN_26625.
4) dTDP-4-dehydro-beta-L-rhamnose => dTDP-L-rhamnose. dTDP-L-rhamnose + NADP+ <=> dTDP-4-dehydro-beta-L-rhamnose + NADPH + H+ (R02777, EC 1.1.1.133). Catalysed by dTDP-4-dehydrorhamnose reductase: THSYN_05895, THSYN_28815.

## Further reactions
- D-Glucose 1-phosphate <=> D-Glucose 6-phosphate (R08639, EC 5.4.2.2). Catalysed by phosphoglucomutase: THSYN_06570; phosphomannomutase / phosphoglucomutase: THSYN_20560.
- D-Glucose 6-phosphate <=> 1D-myo-Inositol 3-phosphate (R07324, EC 5.5.1.4). Catalysed by myo-inositol-1-phosphate synthase: THSYN_14910.
- 1D-myo-Inositol 3-phosphate => myo-Inositol. 1D-myo-Inositol 3-phosphate + H2O <=> myo-Inositol + Orthophosphate (R01187, EC 3.1.3.25). Catalysed by myo-inositol-1(or 4)-monophosphatase: THSYN_11190, THSYN_26410, THSYN_32835.
- D-Glucose => D-Glucose 6-phosphate. ATP + D-Glucose <=> ADP + D-Glucose 6-phosphate (R00299, EC 2.7.1.2). Catalysed by glucokinase: THSYN_16850.

The pathway described above: Streptomycin biosynthesis - Candidatus Thiodictyon syntrophicum
KEGG pathway tsy00521
Class: Metabolism > Biosynthesis of other secondary metabolites

Streptomycin is an aminocyclitol-aminoglycoside antibiotic produced by Streptomyces griseus. Streptomycin consists of aminocyclitol (streptidine), 6-deoxyhexose (streptose), and N-methyl-L-glucosamine moieties, which are formed by independent biosynthetic pathways. All of the moieties are derived from D-glucose. The streptidine moiety is synthesized via myo-inositol, which is then oxidized at C-1 and transaminated to give scyllo-inosamine. After phosphorylation, the compound is transamidinated by arginine. The same procedure is repeated at the C-3 position. The streptose moiety is made from D-glucose via a dTDP-glucose pathway. The exact biosynthetic route for the N-methyl-L-glucosamine moiety is unknown, though the biosynthetic gene cluster have been proposed.

## Modules complete in this genome
- dTDP-L-Rha biosynthesis, Glc-1P => dTDP-L-Rha (M00793)
